# Protein biosynthesis > organelle machinery > plastidial ribosome > large ribosomal subunit proteome > component psRPL19

Organism: Allium sativum
Source: MapMan bin assignment (PLAZA 5.0)

Genes assigned to this bin (1):
- Asa4G05053

Identifier: 17.7.2.1.17
Parent bin: Protein biosynthesis > organelle machinery > plastidial ribosome > large ribosomal subunit proteome
